Pyruvate metabolism in Geodermatophilus nigrescens DSM 45408
Subsystem of EMBL GEMs Geodermatophilus nigrescens DSM 45408, a genome-scale metabolic model of Geodermatophilus nigrescens DSM 45408. It holds 10 reactions and 15 genes.
The model file names no subsystems; reactions are grouped by the subsystem or pathway that their identifiers have in BiGG, VMH, KEGG or MetaCyc, so a group may be only a fragment of its pathway.

1. Acetate kinase (ACKr), EC 2.7.2.15
   Acetate + ATP <-> Acetyl phosphate + ADP  (cytosol)
   Genes: WP_073419877.1

2. Phosphotransacetylase (PTAr), EC 2.3.1.8
   Acetyl-CoA + Phosphate <-> Acetyl phosphate + Coenzyme A  (cytosol)
   Genes: WP_073419876.1

3. Acetyl-CoA synthetase (ACS), EC 6.2.1.1
   Acetate + ATP + Coenzyme A -> Acetyl-CoA + AMP + Diphosphate  (cytosol)
   Genes: WP_073418197.1 or WP_073420951.1

4. (S)-Malate:(acceptor) oxidoreductase (DMALRED), EC 1.1.5.4
   Flavin adenine dinucleotide oxidized + L-Malate -> Flavin adenine dinucleotide reduced + Oxaloacetate  (cytosol)
   Genes: WP_073422427.1

5. D-Lactaldehyde NAD+ oxidoreductase (glutathione-formylating) (LALDO)
   Reduced glutathione + D-Lactaldehyde + Nicotinamide adenine dinucleotide <-> H+ + (R)-S-Lactoylglutathione + Nicotinamide adenine dinucleotide - reduced  (cytosol)
   Genes: WP_073420853.1 or WP_073421189.1

6. L LACD (L_LACD)
   L-Lactate + 2 Ferricytochrome c -> Pyruvate + 2 Ferrocytochrome c C42H53FeN8O6S2  (cytosol)
   Genes: WP_073420107.1

7. Pyruvate flavodoxin oxidoreductase (PFOR), EC 1.2.7.-, 1.2.7.1
   Coenzyme A + H+ + Pyruvate + Flavodoxin (oxidized) - obsolete -> Acetyl-CoA + CO2 + Flavodoxin (reduced) - obsolete  (cytosol)
   Genes: WP_073420544.1 and WP_073420960.1

8. Pyruvate decarboxylase (PYRDC), EC 4.1.1.1
   H+ + Pyruvate -> Acetaldehyde + CO2  (cytosol)
   Genes: WP_083628883.1

9. Alcohol dehydrogenase  reverse rxn  acetaldehyde   ethanol (ALCD2ir), EC 1.1.1.71
   Acetaldehyde + H+ + Nicotinamide adenine dinucleotide - reduced -> Ethanol + Nicotinamide adenine dinucleotide  (cytosol)
   Genes: WP_073419873.1

10. Alcohol dehydrogenase (ethanol) (ALCD2x), EC 1.1.1.71
   Ethanol + Nicotinamide adenine dinucleotide <-> Acetaldehyde + H+ + Nicotinamide adenine dinucleotide - reduced  (cytosol)
   Genes: WP_073419873.1 or WP_073419903.1 or WP_073420853.1 or WP_073420866.1 or WP_083628687.1